LPS lipid A biosynthesis in Arthrobacter subterraneus

Class: Bacterial outer membrane biogenesis. Proteins placed by automatic annotation (unreviewed entries).

Member: glucosamine-1-phosphate N-acetyltransferase (EC 2.3.1.157); UDP-N-acetylglucosamine diphosphorylase (EC 2.7.7.23). Genes: glmU (SAMN04488693_10843, A0A1G8J7A2)
  alpha-D-glucosamine 1-phosphate + acetyl-CoA = N-acetyl-alpha-D-glucosamine 1-phosphate + CoA + H(+) [RHEA:13725]
  N-acetyl-alpha-D-glucosamine 1-phosphate + UTP + H(+) = UDP-N-acetyl-alpha-D-glucosamine + diphosphate [RHEA:13509]
